# Inositol phosphate metabolism - Sitophilus oryzae (rice weevil)
KEGG pathway soy00562
Organism: Sitophilus oryzae (rice weevil) (Eukaryotes > Animals > Insects > Coleoptera)
Genes are placed on KEGG's reference pathway by orthology. The organism may not use every step.
Class: Metabolism > Carbohydrate metabolism

Inositol phosphate metabolism, PI=> PIP2 => Ins(1,4,5)P3 => Ins(1,3,4,5)P4 (module M00130, complete in this genome):
Step 1: 1-Phosphatidyl-D-myo-inositol => 1-Phosphatidyl-1D-myo-inositol 4-phosphate. ATP + 1-Phosphatidyl-D-myo-inositol <=> ADP + 1-Phosphatidyl-1D-myo-inositol 4-phosphate (R03361, EC 2.7.1.67). Catalysed by phosphatidylinositol 4-kinase A: Pi4KIIIalpha (115881750); phosphatidylinositol 4-kinase type 2: Pi4KIIalpha (115885325); phosphatidylinositol 4-kinase B: fwd (115876971).
Step 2: 1-Phosphatidyl-1D-myo-inositol 4-phosphate => 1-Phosphatidyl-D-myo-inositol 4,5-bisphosphate. ATP + 1-Phosphatidyl-1D-myo-inositol 4-phosphate <=> ADP + 1-Phosphatidyl-D-myo-inositol 4,5-bisphosphate (R03469, EC 2.7.1.68). Catalysed by 1-phosphatidylinositol-4-phosphate 5-kinase: PIP5K59B (115890325).
Step 3: 1-Phosphatidyl-D-myo-inositol 4,5-bisphosphate => D-myo-Inositol 1,4,5-trisphosphate. 1-Phosphatidyl-D-myo-inositol 4,5-bisphosphate + H2O <=> D-myo-Inositol 1,4,5-trisphosphate + 1,2-Diacyl-sn-glycerol (R03435, EC 3.1.4.11). Catalysed by phosphatidylinositol phospholipase C, gamma-1: sl (115878143); phosphatidylinositol phospholipase C, beta: Plc21C (115878390), norpA (115891757); phosphatidylinositol phospholipase C, epsilon: 115881970.
Step 4: D-myo-Inositol 1,4,5-trisphosphate => 1D-myo-Inositol 1,3,4,5-tetrakisphosphate. ATP + D-myo-Inositol 1,4,5-trisphosphate <=> ADP + 1D-myo-Inositol 1,3,4,5-tetrakisphosphate (R03433, EC 2.7.1.127). Catalysed by 1D-myo-inositol-triphosphate 3-kinase: 115877849, IP3K2 (115886070), 115887830.

Inositol phosphate metabolism, Ins(1,3,4,5)P4 => Ins(1,3,4)P3 => myo-inositol (module M00131, complete in this genome):
Step 1: 1D-myo-Inositol 1,3,4,5-tetrakisphosphate => 1D-myo-Inositol 1,3,4-trisphosphate. 1D-myo-Inositol 1,3,4,5-tetrakisphosphate + H2O <=> 1D-myo-Inositol 1,3,4-trisphosphate + Orthophosphate (R03430, EC 3.1.3.56). Catalysed by inositol polyphosphate 5-phosphatase INPP5A: 5PtaseI (115884436); inositol polyphosphate 5-phosphatase INPP5J/K: 115879925.
Step 2: 1D-myo-Inositol 1,3,4-trisphosphate => D-myo-Inositol 3,4-bisphosphate. 1D-myo-Inositol 1,3,4-trisphosphate + H2O <=> D-myo-Inositol 3,4-bisphosphate + Orthophosphate (R03427, EC 3.1.3.57). Catalysed by inositol polyphosphate 1-phosphatase: Ipp (115891502).
Step 3: D-myo-Inositol 3,4-bisphosphate => 1D-myo-Inositol 3-phosphate. D-myo-Inositol 3,4-bisphosphate + H2O <=> 1D-myo-Inositol 3-phosphate + Orthophosphate (R04372, EC 3.1.3.66). Catalysed by inositol polyphosphate-4-phosphatase: 115889869.
Step 4: 1D-myo-Inositol 3-phosphate => myo-Inositol. 1D-myo-Inositol 3-phosphate + H2O <=> myo-Inositol + Orthophosphate (R01187, EC 3.1.3.25). Catalysed by myo-inositol-1(or 4)-monophosphatase: 115883872, 115883874, 115883875, 115883876, 115883877, 115883878, 115889629.

Inositol phosphate metabolism, Ins(1,3,4)P3 => phytate (module M00132, complete in this genome):
Step 1: 1D-myo-Inositol 1,3,4-trisphosphate => 1D-myo-Inositol 1,3,4,6-tetrakisphosphate. ATP + 1D-myo-Inositol 1,3,4-trisphosphate <=> ADP + 1D-myo-Inositol 1,3,4,6-tetrakisphosphate (R03429, EC 2.7.1.159). Catalysed by inositol-1,3,4-trisphosphate 5/6-kinase / inositol-tetrakisphosphate 1-kinase: 115886107.
Step 2: 1D-myo-Inositol 1,3,4,6-tetrakisphosphate => 1D-myo-Inositol 1,3,4,5,6-pentakisphosphate. ATP + 1D-myo-Inositol 1,3,4,6-tetrakisphosphate <=> ADP + 1D-myo-Inositol 1,3,4,5,6-pentakisphosphate (R03478, EC 2.7.1.140). Catalysed by inositol-polyphosphate multikinase: Ipk2 (115881014).
Step 3: 1D-myo-Inositol 1,3,4,5,6-pentakisphosphate => Phytic acid. Phytic acid + ADP <=> 1D-myo-Inositol 1,3,4,5,6-pentakisphosphate + ATP (R05202, EC 2.7.1.158). Catalysed by inositol-pentakisphosphate 2-kinase: Ipk1 (115887435).

Further reactions:
1-Phosphatidyl-D-myo-inositol => Inositol 1-phosphate. 1-Phosphatidyl-D-myo-inositol + H2O <=> Inositol 1-phosphate + 1,2-Diacyl-sn-glycerol (R03332, EC 3.1.4.11). Catalysed by phosphatidylinositol phospholipase C, gamma-1: sl; phosphatidylinositol phospholipase C, beta: Plc21C, norpA; phosphatidylinositol phospholipase C, epsilon: 115881970.
Inositol 1-phosphate => myo-Inositol. Inositol 1-phosphate + H2O <=> myo-Inositol + Orthophosphate (R01185, EC 3.1.3.25). Catalysed by myo-inositol-1(or 4)-monophosphatase: 115883872, 115883874, 115883875, 115883876, 115883877, 115883878, 115889629.
myo-Inositol <=> 2,4,6/3,5-Pentahydroxycyclohexanone. myo-Inositol + NAD+ <=> 2,4,6/3,5-Pentahydroxycyclohexanone + NADH + H+ (R01183, EC 1.1.1.18). Catalysed by myo-inositol 2-dehydrogenase / D-chiro-inositol 1-dehydrogenase: 115890997.
3-Oxopropanoate => Acetyl-CoA. 3-Oxopropanoate + CoA + NAD+ <=> Acetyl-CoA + CO2 + NADH + H+ (R00705, EC 1.2.1.18, 1.2.1.27). Catalysed by malonate-semialdehyde dehydrogenase (acetylating) / methylmalonate-semialdehyde dehydrogenase: 115878127.
3-Oxopropanoate => Acetyl-CoA. 3-Oxopropanoate + CoA + NADP+ <=> Acetyl-CoA + CO2 + NADPH + H+ (R00706, EC 1.2.1.18). Catalysed by malonate-semialdehyde dehydrogenase (acetylating) / methylmalonate-semialdehyde dehydrogenase: 115878127.
Glycerone phosphate => D-Glyceraldehyde 3-phosphate. D-Glyceraldehyde 3-phosphate <=> Glycerone phosphate (R01015, EC 5.3.1.1). Catalysed by triosephosphate isomerase (TIM): Tpi (115880443).
myo-Inositol => D-Glucuronate. myo-Inositol + Oxygen <=> D-Glucuronate + H2O (R01184, EC 1.13.99.1). Catalysed by inositol oxygenase: 115889266.
myo-Inositol => 1-Phosphatidyl-D-myo-inositol. CDP-diacylglycerol + myo-Inositol <=> CMP + 1-Phosphatidyl-D-myo-inositol (R01802, EC 2.7.8.11). Catalysed by CDP-diacylglycerol--inositol 3-phosphatidyltransferase: 115877097.
1-Phosphatidyl-D-myo-inositol => 1-Phosphatidyl-1D-myo-inositol 3-phosphate. ATP + 1-Phosphatidyl-D-myo-inositol <=> ADP + 1-Phosphatidyl-1D-myo-inositol 3-phosphate (R03362, EC 2.7.1.137, 2.7.1.154). Catalysed by phosphatidylinositol 3-kinase: Pi3K59F (115881983); phosphatidylinositol-4-phosphate 3-kinase: Pi3K68D (115876959).
1-Phosphatidyl-1D-myo-inositol 3-phosphate => 1-Phosphatidyl-D-myo-inositol. 1-Phosphatidyl-1D-myo-inositol 3-phosphate + H2O <=> 1-Phosphatidyl-D-myo-inositol + Orthophosphate (R03363, EC 3.1.3.67). Catalysed by phosphatidylinositol-3,4,5-trisphosphate 3-phosphatase and dual-specificity protein phosphatase PTEN: Pten (115881019).
Phosphatidylinositol-3,4,5-trisphosphate => 1-Phosphatidyl-D-myo-inositol 4,5-bisphosphate. Phosphatidylinositol-3,4,5-trisphosphate + H2O <=> 1-Phosphatidyl-D-myo-inositol 4,5-bisphosphate + Orthophosphate (R04513, EC 3.1.3.67). Catalysed by phosphatidylinositol-3,4,5-trisphosphate 3-phosphatase and dual-specificity protein phosphatase PTEN: Pten.
1-Phosphatidyl-D-myo-inositol 4,5-bisphosphate => 1-Phosphatidyl-1D-myo-inositol 4-phosphate. 1-Phosphatidyl-D-myo-inositol 4,5-bisphosphate + H2O <=> 1-Phosphatidyl-1D-myo-inositol 4-phosphate + Orthophosphate (R04404, EC 3.1.3.36). Catalysed by inositol polyphosphate 5-phosphatase INPP5B/F: Ocrl (115880203); inositol polyphosphate 5-phosphatase INPP5E: 115884388; synaptojanin: 115875105.
1-Phosphatidyl-1D-myo-inositol 4-phosphate => 1-Phosphatidyl-1D-myo-inositol 3,4-bisphosphate. ATP + 1-Phosphatidyl-1D-myo-inositol 4-phosphate <=> ADP + 1-Phosphatidyl-1D-myo-inositol 3,4-bisphosphate (R05795, EC 2.7.1.154). Catalysed by phosphatidylinositol-4-phosphate 3-kinase: Pi3K68D.
1-Phosphatidyl-1D-myo-inositol 3,4-bisphosphate => 1-Phosphatidyl-1D-myo-inositol 3-phosphate. 1-Phosphatidyl-1D-myo-inositol 3,4-bisphosphate + H2O <=> 1-Phosphatidyl-1D-myo-inositol 3-phosphate + Orthophosphate (R07299, EC 3.1.3.66). Catalysed by inositol polyphosphate-4-phosphatase: 115889869.
1-Phosphatidyl-1D-myo-inositol 3-phosphate => 1-Phosphatidyl-1D-myo-inositol 3,5-bisphosphate. ATP + 1-Phosphatidyl-1D-myo-inositol 3-phosphate <=> ADP + 1-Phosphatidyl-1D-myo-inositol 3,5-bisphosphate (R05802, EC 2.7.1.150). Catalysed by 1-phosphatidylinositol-3-phosphate 5-kinase: 115887498.
1-Phosphatidyl-1D-myo-inositol 3,5-bisphosphate => 1-Phosphatidyl-1D-myo-inositol 5-phosphate. 1-Phosphatidyl-1D-myo-inositol 3,5-bisphosphate + H2O <=> 1-Phosphatidyl-1D-myo-inositol 5-phosphate + Orthophosphate (R10928, EC 3.1.3.95). Catalysed by myotubularin-related protein 1/2: mtm (115885641); myotubularin-related protein 3/4: 115881484; myotubularin-related protein 6/7/8: Mtmr6 (115877702); myotubularin-related protein 14: EDTP (115876858).
1-Phosphatidyl-1D-myo-inositol 5-phosphate => 1-Phosphatidyl-D-myo-inositol 4,5-bisphosphate. ATP + 1-Phosphatidyl-1D-myo-inositol 5-phosphate <=> ADP + 1-Phosphatidyl-D-myo-inositol 4,5-bisphosphate (R05803, EC 2.7.1.149). Catalysed by 1-phosphatidylinositol-5-phosphate 4-kinase: 115875659, 115875685.
1-Phosphatidyl-D-myo-inositol 4,5-bisphosphate => Phosphatidylinositol-3,4,5-trisphosphate. ATP + 1-Phosphatidyl-D-myo-inositol 4,5-bisphosphate <=> ADP + Phosphatidylinositol-3,4,5-trisphosphate (R04545, EC 2.7.1.153). Catalysed by phosphatidylinositol-4,5-bisphosphate 3-kinase catalytic subunit alpha/beta/delta: 115888539, 115888540.
Phosphatidylinositol-3,4,5-trisphosphate => 1-Phosphatidyl-1D-myo-inositol 3,4-bisphosphate. Phosphatidylinositol-3,4,5-trisphosphate + H2O <=> 1-Phosphatidyl-1D-myo-inositol 3,4-bisphosphate + Orthophosphate (R09827, EC 3.1.3.36). Catalysed by inositol polyphosphate 5-phosphatase INPP5B/F: Ocrl; inositol polyphosphate 5-phosphatase INPP5E: 115884388; synaptojanin: 115875105.
1-Phosphatidyl-1D-myo-inositol 3,5-bisphosphate => 1-Phosphatidyl-1D-myo-inositol 3-phosphate. 1-Phosphatidyl-1D-myo-inositol 3,5-bisphosphate + H2O <=> 1-Phosphatidyl-1D-myo-inositol 3-phosphate + Orthophosphate (R12124, EC 3.1.3.-). Catalysed by phosphatidylinositol 3,5-bisphosphate 5-phosphatase: FIG4 (115877370).
1-Phosphatidyl-1D-myo-inositol 4-phosphate => 1-Phosphatidyl-D-myo-inositol. 1-Phosphatidyl-1D-myo-inositol 4-phosphate + H2O <=> 1-Phosphatidyl-D-myo-inositol + Orthophosphate (R11680, EC 3.1.3.-). Catalysed by phosphatidylinositol 4-phosphatase: 115878102; phosphatidylinositol 4-phosphatase: sp3 (115880497).
D-myo-Inositol 1,4,5-trisphosphate => 1D-myo-Inositol 1,4-bisphosphate. D-myo-Inositol 1,4,5-trisphosphate + H2O <=> 1D-myo-Inositol 1,4-bisphosphate + Orthophosphate (R03394, EC 3.1.3.56). Catalysed by inositol polyphosphate 5-phosphatase INPP5A: 5PtaseI; inositol polyphosphate 5-phosphatase INPP5J/K: 115879925.
1D-myo-Inositol 1,4-bisphosphate => myo-Inositol 4-phosphate. 1D-myo-Inositol 1,4-bisphosphate + H2O <=> myo-Inositol 4-phosphate + Orthophosphate (R03393, EC 3.1.3.57). Catalysed by inositol polyphosphate 1-phosphatase: Ipp.
myo-Inositol 4-phosphate => myo-Inositol. myo-Inositol 4-phosphate + H2O <=> myo-Inositol + Orthophosphate (R01186, EC 3.1.3.25). Catalysed by myo-inositol-1(or 4)-monophosphatase: 115883872, 115883874, 115883875, 115883876, 115883877, 115883878, 115889629.
D-myo-Inositol 1,4,5-trisphosphate => 1D-myo-Inositol 1,4,5,6-tetrakisphosphate. ATP + D-myo-Inositol 1,4,5-trisphosphate <=> ADP + 1D-myo-Inositol 1,4,5,6-tetrakisphosphate (R05800, EC 2.7.1.151). Catalysed by inositol-polyphosphate multikinase: Ipk2.
1D-myo-Inositol 1,4,5,6-tetrakisphosphate => 1D-myo-Inositol 1,3,4,5,6-pentakisphosphate. ATP + 1D-myo-Inositol 1,4,5,6-tetrakisphosphate <=> ADP + 1D-myo-Inositol 1,3,4,5,6-pentakisphosphate (R05801, EC 2.7.1.151). Catalysed by inositol-polyphosphate multikinase: Ipk2.
1D-myo-Inositol 1,3,4,5-tetrakisphosphate => D-myo-Inositol 1,4,5-trisphosphate. 1D-myo-Inositol 1,3,4,5-tetrakisphosphate + H2O <=> D-myo-Inositol 1,4,5-trisphosphate + Orthophosphate (R03434, EC 3.1.3.62). Catalysed by multiple inositol-polyphosphate phosphatase / 2,3-bisphosphoglycerate 3-phosphatase: Mipp2 (115874332), Mipp1 (115883021).
1D-myo-Inositol 1,3,4-trisphosphate => 1D-myo-Inositol 1,3,4,5-tetrakisphosphate. ATP + 1D-myo-Inositol 1,3,4-trisphosphate <=> ADP + 1D-myo-Inositol 1,3,4,5-tetrakisphosphate (R03428, EC 2.7.1.159). Catalysed by inositol-1,3,4-trisphosphate 5/6-kinase / inositol-tetrakisphosphate 1-kinase: 115886107.
Phytic acid => 1-Diphosinositol pentakisphosphate. ATP + Phytic acid <=> ADP + 1-Diphosinositol pentakisphosphate (R05799, EC 2.7.4.24). Catalysed by inositol-hexakisphosphate/diphosphoinositol-pentakisphosphate 1-kinase: l(1)G0196 (115888021).
1-Diphosinositol pentakisphosphate => 1D-myo-Inositol 1,5-bis(diphosphate) 2,3,4,6-tetrakisphosphate. ATP + 1-Diphosinositol pentakisphosphate <=> ADP + 1D-myo-Inositol 1,5-bis(diphosphate) 2,3,4,6-tetrakisphosphate (R10548, EC 2.7.4.21). Catalysed by inositol-hexakisphosphate 5-kinase: 115881918.
Phytic acid => 5-PP-InsP5. ATP + Phytic acid <=> ADP + 5-PP-InsP5 (R09087, EC 2.7.4.21). Catalysed by inositol-hexakisphosphate 5-kinase: 115881918.
5-PP-InsP5 => 1D-myo-Inositol 1,5-bis(diphosphate) 2,3,4,6-tetrakisphosphate. ATP + 5-PP-InsP5 <=> ADP + 1D-myo-Inositol 1,5-bis(diphosphate) 2,3,4,6-tetrakisphosphate (R08964, EC 2.7.4.24). Catalysed by inositol-hexakisphosphate/diphosphoinositol-pentakisphosphate 1-kinase: l(1)G0196.
1D-myo-Inositol 3,4,5,6-tetrakisphosphate <=> 1D-myo-Inositol 1,3,4,5,6-pentakisphosphate. ATP + 1D-myo-Inositol 3,4,5,6-tetrakisphosphate <=> ADP + 1D-myo-Inositol 1,3,4,5,6-pentakisphosphate (R03479, EC 2.7.1.134). Catalysed by inositol-1,3,4-trisphosphate 5/6-kinase / inositol-tetrakisphosphate 1-kinase: 115886107.
D-Glucose 6-phosphate <=> 1D-myo-Inositol 3-phosphate (R07324, EC 5.5.1.4). Catalysed by myo-inositol-1-phosphate synthase: 115879252.
1D-chiro-Inositol <=> 1-Keto-D-chiro-inositol. 1D-chiro-Inositol + NAD+ <=> 1-Keto-D-chiro-inositol + NADH + H+ (R09951, EC 1.1.1.369). Catalysed by myo-inositol 2-dehydrogenase / D-chiro-inositol 1-dehydrogenase: 115890997.

Modules complete in this genome:
Inositol phosphate metabolism, PI=> PIP2 => Ins(1,4,5)P3 => Ins(1,3,4,5)P4 (M00130)
Inositol phosphate metabolism, Ins(1,3,4,5)P4 => Ins(1,3,4)P3 => myo-inositol (M00131)
Inositol phosphate metabolism, Ins(1,3,4)P3 => phytate (M00132)
